Lysine degradation in Candida albicans (strain SC5314 / ATCC MYA-2876)
Subsystem of Path2Models BMID000000142047, a genome-scale metabolic model of Candida albicans (strain SC5314 / ATCC MYA-2876). It holds 15 reactions and 23 genes.
The model assigns no subsystems; reactions are grouped by the KEGG pathway of their KEGG reaction, so a group may be only a fragment of its pathway. Arrows are two-way because the pipeline did not curate directions.

- CoA + acetoacetyl-CoA(4-) <=> 2 acetyl-CoA(4-) in the intracellular. Acetyl-CoA:acetyl-CoA C-acetyltransferase (EC 2.3.1.16, 2.3.1.9), encoded by CaO19_1591. KEGG R00238.
- H2O + L-saccharopine + NADP(+) <=> H(+) + allysine zwitterion + NADPH + L-glutamate in the intracellular. N6-(L-1,3-Dicarboxypropyl)-L-lysine:NADP+ oxidoreductase (EC 1.5.1.10, 1.5.1.9), encoded by CaO19_7448. KEGG R02315.
- H2O + allysine zwitterion + NAD(+) <=> 2 H(+) + NADH(2-) + L-2-aminoadipate in the intracellular. L-2-Aminoadipate-6-semialdehyde:NAD+ 6-oxidoreductase (EC 1.2.1.-, 1.2.1.31), encoded by CaO19_10487 or CaO19_2970. KEGG R03102.
- 2-oxoglutarate + L-2-aminoadipate <=> 2-oxoadipate(2-) + L-glutamate in the intracellular. L-2-aminoadipate:2-oxoglutarate aminotransferase (EC 2.6.1.39), encoded by CaO19_2098 or CaO19_9645. KEGG R01939.
- 2 H(+) + 2-oxoadipate(2-) + Enzyme N6-(lipoyl)lysine <=> CO(2) + [Dihydrolipoyllysine-residue succinyltransferase] S-glutaryldihydrolipoyllysine in the intracellular. 2-Oxoadipate:lipoamde 2-oxidoreductase(decarboxylating and acceptor-succinylating) (EC 1.2.4.2), encoded by CaO19_6165. KEGG R01940.
- dihydrolipoylprotein + glutaryl-CoA(5-) <=> CoA + [Dihydrolipoyllysine-residue succinyltransferase] S-glutaryldihydrolipoyllysine in the intracellular. Glutaryl-CoA:dihydrolipoamide S-succinyltransferase (EC 2.3.1.61), encoded by CaO19_13545 or CaO19_6126. KEGG R02571.
- H2O + L-saccharopine + NAD(+) <=> H(+) + NADH(2-) + allysine zwitterion + L-glutamate in the intracellular. N6-(L-1,3-Dicarboxypropyl)-L-lysine:NAD+ oxidoreductase (EC 1.5.1.9), encoded by CaO19_7448. KEGG R02313.
- H2O + allysine zwitterion + NADP(+) <=> 2 H(+) + L-2-aminoadipate + NADPH in the intracellular. L-2-Aminoadipate-6-semialdehyde:NADP+ 6-oxidoreductase (EC 1.2.1.31), encoded by CaO19_10487 or CaO19_2970. KEGG R03103.
- H2O + L-saccharopine + NAD(+) <=> H(+) + NADH(2-) + 2-oxoglutarate + L-lysinium(1+) in the intracellular. N6-(L-1,3-Dicarboxypropyl)-L-lysine:NAD+ oxidoreductase (L-lysine-forming) (EC 1.5.1.7), encoded by CaO19_1790 or CaO19_9356. KEGG R00715.
- H2O + L-saccharopine + NADP(+) <=> H(+) + 2-oxoglutarate + NADPH + L-lysinium(1+) in the intracellular. N6-(L-1,3-Dicarboxypropyl)-L-lysine:NADP+ oxidoreductase (L-lysine-forming) (EC 1.5.1.7, 1.5.1.8), encoded by CaO19_1790 or CaO19_9356. KEGG R00716.
- H2O + NAD(+) + 4-trimethylammoniobutanal <=> 2 H(+) + NADH(2-) + 4-(trimethylammonio)butanoate in the intracellular. 4-Trimethylammoniobutanal:NAD+ 1-oxidoreductase (EC 1.2.1.3, 1.2.1.47), encoded by CaO19_13228 or CaO19_5806. KEGG R03283.
- H(+) + NADH(2-) + crotonoyl-CoA(4-) <=> butanoyl-CoA + NAD(+) in the intracellular. Butanoyl-CoA:(acceptor) 2,3-oxidoreductase (EC 1.3.1.44, 1.3.8.1, 1.3.99.2), encoded by CaO19_13146 or CaO19_1652 or CaO19_5723 or CaO19_7288 or CaO19_9221. KEGG R01171.
- S-adenosyl-L-homocysteine + Protein N6,N6,N6-trimethyl-L-lysine <=> S-adenosyl-L-methionine + protein N6,N6-dimethyl-L-lysine in the intracellular. S-adenosyl-L-methionine:cytochrome-c-L-lysine N6-methyltransferase (EC 2.1.1.43, 2.1.1.59, 2.1.1.60), encoded by CaO19_13430 or CaO19_1755 or CaO19_6009 or CaO19_7402 or CaO19_9324. KEGG R04867.
- S-adenosyl-L-homocysteine + protein N6,N6-dimethyl-L-lysine <=> S-adenosyl-L-methionine + Protein N6-methyl-L-lysine in the intracellular. S-adenosyl-L-methionine:cytochrome-c-L-lysine N6-methyltransferase (EC 2.1.1.43, 2.1.1.59, 2.1.1.60), encoded by CaO19_13430 or CaO19_1755 or CaO19_6009 or CaO19_7402 or CaO19_9324. KEGG R04866.
- H(+) + S-adenosyl-L-homocysteine + Protein N6-methyl-L-lysine <=> S-adenosyl-L-methionine + Protein lysine in the intracellular. R03875 (EC 2.1.1.43, 2.1.1.59, 2.1.1.60), encoded by CaO19_13430 or CaO19_1755 or CaO19_6009 or CaO19_7402 or CaO19_9324. KEGG R03875.

Genes: CaO19_1591, CaO19_1790, CaO19_9356, CaO19_7448, CaO19_2098, CaO19_9645, CaO19_13430, CaO19_1755, CaO19_6009, CaO19_7402, CaO19_9324, CaO19_10487, CaO19_2970, CaO19_6165, CaO19_13228, CaO19_5806, CaO19_13545, CaO19_6126, CaO19_13146, CaO19_1652, CaO19_5723, CaO19_7288, CaO19_9221